Organism: Homo sapiens

Components:
- TP53I11 (Tumor protein p53-inducible protein 11, UniProt O14683)
- ADCY6 (Adenylate cyclase type 6, UniProt O43306)
- ATP8B2 (Phospholipid-transporting ATPase ID, UniProt P98198)
- PIGW (Glucosaminyl-phosphatidylinositol-acyltransferase PIGW, UniProt Q7Z7B1)
- SLC43A2 (Large neutral amino acids transporter small subunit 4, UniProt Q8N370)
- YIPF3 (Protein YIPF3, UniProt Q9GZM5)
- TMEM245 (Transmembrane protein 245, UniProt Q9H330)
- GPR35 (G protein-coupled receptor 35, UniProt Q9HC97)

hu.MAP: huMAP3_06493.1
Evidence: machine learning method evidence used in automatic assertion (ECO:0008004)

Complex: Predicted complex ADCY6-ATP8B2-GPR35-PIGW and others
Complex Portal accession: CPX-14922